# Cell wall organisation > cell wall proteins > hydroxyproline-rich glycoprotein activities > proline-rich protein activities

Organism: Fragaria vesca
Source: MapMan bin assignment (PLAZA 5.0)

Cell wall organisation > cell wall proteins > hydroxyproline-rich glycoprotein activities > proline-rich protein activities > glycoprotein (3):
FvH4_2g04660, FvH4_2g26050, FvH4_2g26070

Identifier: 21.4.1.2
Parent bin: Cell wall organisation > cell wall proteins > hydroxyproline-rich glycoprotein activities
Child terms with annotated genes: Cell wall organisation > cell wall proteins > hydroxyproline-rich glycoprotein activities > proline-rich protein activities > glycoprotein (3)
